EMBL GEMs Salinicoccus carnicancri Crm: Citric Acid Cycle
Organism: Salinicoccus carnicancri Crm
12 reactions and 15 genes.
The model file names no subsystems; reactions are grouped by the subsystem or pathway that their identifiers have in BiGG, VMH, KEGG or MetaCyc, so a group may be only a fragment of its pathway.

- Coenzyme A + S Succinyldihydrolipoamide => Succinyl-CoA + Dihydrolipoamide in the cytosol. Oxoglutarate dehydrogenase (dihydrolipoamide S-succinyltransferase) (EC 2.3.1.61), encoded by WP_017548985.1.
- ATP + Coenzyme A + Succinate <=> ADP + Phosphate + Succinyl-CoA in the cytosol. Succinyl-CoA synthetase (ADP-forming) (EC 6.2.1.5), encoded by WP_017548526.1 and WP_017548527.1.
- Fumarate + H2O <=> L-Malate in the cytosol. Fumarase (EC 4.2.1.2), encoded by WP_017549245.1.
- L-Malate + Nicotinamide adenine dinucleotide <=> H+ + Nicotinamide adenine dinucleotide - reduced + Oxaloacetate in the cytosol. Malate dehydrogenase (EC 1.1.1.37), encoded by WP_017549082.1 or WP_017549439.1.
- Acetyl-CoA + H2O + Oxaloacetate => Citrate + Coenzyme A + H+ in the cytosol. Citrate synthase (EC 2.3.3.3), encoded by WP_017549084.1.
- Citrate <=> Isocitrate in the cytosol. Aconitase (EC 4.2.1.3), encoded by WP_017549026.1.
- Cis-Aconitate + H2O <=> Isocitrate in the cytosol. Aconitase (half-reaction B, Isocitrate hydro-lyase) (EC 4.2.1.3), encoded by WP_017548203.1.
- Isocitrate + Nicotinamide adenine dinucleotide phosphate <=> 2-Oxoglutarate + CO2 + Nicotinamide adenine dinucleotide phosphate - reduced in the cytosol. Isocitrate dehydrogenase (NADP) (EC 1.1.1.42), encoded by WP_017549083.1.
- Citrate <=> Cis-Aconitate + H2O in the cytosol. Aconitase (half-reaction A, Citrate hydro-lyase) (EC 4.2.1.3), encoded by WP_017548203.1.
- L-Malate + Ubiquinone-8 => Oxaloacetate + Ubiquinol-8 in the cytosol. Malate dehydrogenase (ubiquinone 8 as acceptor), encoded by WP_017547567.1.
- L-Malate + Menaquinone 8 => Menaquinol 8 + Oxaloacetate in the cytosol. Malate dehydrogenase (menaquinone 8 as acceptor), encoded by WP_017549718.1.
- Flavin adenine dinucleotide reduced + Fumarate => Flavin adenine dinucleotide oxidized + Succinate in the cytosol. Succinate dehydrogenase (EC 1.3.5.1), encoded by WP_017549054.1 and WP_017549055.1 and WP_017549056.1.

Genes: WP_017549026.1, WP_017548203.1, WP_017548985.1, WP_017549084.1, WP_017549245.1, WP_017549083.1, WP_017549082.1, WP_017549439.1, WP_017547567.1, WP_017549718.1, WP_017549054.1, WP_017549055.1, WP_017549056.1, WP_017548526.1, WP_017548527.1